Organism: Mus musculus (translated from human by orthology)
Evidence: text mining, prediction, high-throughput screens or automatic expansion of pathway diagrams; not curated as such by hand

Text-mined or predicted regulation:
Sp1 induces transcription of [this gene product] [ExTRI, GEREDB; PMID 16181419]
Transcription factors without a cited paper, each regulates transcription of [this gene product]: Ctcf, Egr1 [PAZAR, DoRothEA confidence D]

Target: Cend1
Identifier: Q9JKC6
Protein name: Cell cycle exit and neuronal differentiation protein 1